Fatty Acid Metabolism in Acinetobacter tandoii DSM 14970 CIP 107469
Subsystem of EMBL GEMs Acinetobacter tandoii DSM 14970 CIP 107469, a genome-scale metabolic model of Acinetobacter tandoii DSM 14970 CIP 107469. It holds 3 reactions and 2 genes.
The model file names no subsystems; reactions are grouped by the subsystem or pathway that their identifiers have in BiGG, VMH, KEGG or MetaCyc, so a group may be only a fragment of its pathway.

1. Palmitoyl CoA desaturase  n C160CoA   n C161CoA, EC 1.14.19.1
   H+ + NADPH + O2 + Palmitoyl-CoA (n-C16:0CoA) => 2 H2O + Hexadecenoyl-CoA (n-C16:1CoA) + NADP+  (cytosol)
   Genes: WP_016167440.1 or WP_016168180.1

2. Stearoyl CoA desaturase  n C180CoA   n C181CoA, EC 1.14.19.1
   H+ + NADPH + O2 + Stearoyl-CoA (n-C18:0CoA) => 2 H2O + NADP+ + Octadecenoyl-CoA (n-C18:1CoA)  (cytosol)
   Genes: WP_016168180.1

3. PLCD
   H2O + Phosphatidyl 1D myo inositol => 1,2-Diacyl-sn-glycerol (dihexadecanoyl, n-C16:0) + H+ + 1D-myo-Inositol 1-phosphate  (cytosol)

Genes: WP_016167440.1, WP_016168180.1